Organism: Utricularia gibba
Source: MapMan bin assignment (PLAZA 5.0)

Genes assigned to this bin (1):
- unitig_22.g6167

MapMan bin: Cell cycle organisation > cytokinesis > phragmoplast microtubule organization > phragmoplast integrity regulator (Kinesin-12)
Identifier: 13.4.3.7
Parent bin: Cell cycle organisation > cytokinesis > phragmoplast microtubule organization
